# Riboflavin metabolism - Halobacterium litoreum
KEGG pathway hlu00740
Organism: Halobacterium litoreum (Prokaryotes > Archaea > Methanobacteriota > Halobacterium)
Derived from the reference map by orthology, which does not show that the pathway is active here.
Class: Metabolism > Metabolism of cofactors and vitamins

[Riboflavin biosynthesis, fungi, GTP => riboflavin/FMN/FAD (module M00911, partly present)]
1. GTP => 2,5-Diamino-6-(5-phospho-D-ribosylamino)pyrimidin-4(3H)-one. Reaction R00425. No gene is listed for this step.
2. 2,5-Diamino-6-(5-phospho-D-ribosylamino)pyrimidin-4(3H)-one => 2,5-Diamino-6-(5-phospho-D-ribitylamino)pyrimidin-4(3H)-one. 2,5-Diamino-6-(5-phospho-D-ribosylamino)pyrimidin-4(3H)-one + NADH + H+ <=> 2,5-Diamino-6-(5-phospho-D-ribitylamino)pyrimidin-4(3H)-one + NAD+ (R09375, EC 1.1.1.302). Catalysed by 2,5-diamino-6-(ribosylamino)-4(3H)-pyrimidinone 5'-phosphate reductase: LT972_05520. Alternatively: 2,5-Diamino-6-(5-phospho-D-ribosylamino)pyrimidin-4(3H)-one + NADPH + H+ <=> 2,5-Diamino-6-(5-phospho-D-ribitylamino)pyrimidin-4(3H)-one + NADP+ (R09376, EC 1.1.1.302). Catalysed by 2,5-diamino-6-(ribosylamino)-4(3H)-pyrimidinone 5'-phosphate reductase: LT972_05520.
3. 2,5-Diamino-6-(5-phospho-D-ribitylamino)pyrimidin-4(3H)-one => 5-Amino-6-(5'-phospho-D-ribitylamino)uracil. Reaction R09377. No gene is listed for this step.
4. 5-Amino-6-(5'-phospho-D-ribitylamino)uracil => 5-Amino-6-(1-D-ribitylamino)uracil. Reaction R07280. No gene is listed for this step.
5. New starting compound: D-Ribulose 5-phosphate => L-3,4-Dihydroxybutan-2-one 4-phosphate. D-Ribulose 5-phosphate <=> L-3,4-Dihydroxybutan-2-one 4-phosphate + Formate (R07281, EC 4.1.99.12). Catalysed by 3,4-dihydroxy 2-butanone 4-phosphate synthase: ribB (LT972_00835).
6. 5-Amino-6-(1-D-ribitylamino)uracil + L-3,4-Dihydroxybutan-2-one 4-phosphate => 6,7-Dimethyl-8-(D-ribityl)lumazine. 5-Amino-6-(1-D-ribitylamino)uracil + L-3,4-Dihydroxybutan-2-one 4-phosphate <=> 6,7-Dimethyl-8-(D-ribityl)lumazine + 2 H2O + Orthophosphate (R04457, EC 2.5.1.78). Catalysed by 6,7-dimethyl-8-ribityllumazine synthase: ribH (LT972_09460).
7. 6,7-Dimethyl-8-(D-ribityl)lumazine => Riboflavin. 2 6,7-Dimethyl-8-(D-ribityl)lumazine <=> Riboflavin + 5-Amino-6-(1-D-ribitylamino)uracil (R00066, EC 2.5.1.9). Catalysed by riboflavin synthase: LT972_12730.
8. Riboflavin => FMN. Reaction R00549. No gene is listed for this step.
9. FMN => FAD. ATP + FMN <=> Diphosphate + FAD (R00161, EC 2.7.7.2). Catalysed by FAD synthetase: LT972_08440.

[Further reactions]
- GTP => 2-Amino-5-formylamino-6-(5-phospho-D-ribosylamino)pyrimidin-4(3H)-one. GTP + 3 H2O <=> 2-Amino-5-formylamino-6-(5-phospho-D-ribosylamino)pyrimidin-4(3H)-one + 2 Orthophosphate (R07306, EC 3.5.4.29). Catalysed by GTP cyclohydrolase IIa: LT972_07135.
- Riboflavin => FMN. CTP + Riboflavin <=> CDP + FMN (R08574, EC 2.7.1.161). Catalysed by riboflavin kinase, archaea type: LT972_00830.
- Dimethylallyl diphosphate => Dimethylallyl phosphate. Dimethylallyl diphosphate + H2O <=> Dimethylallyl phosphate + Orthophosphate (R12896, EC 3.6.1.-). Catalysed by ADP-ribose diphosphatase: LT972_01600, LT972_06915, LT972_13010.
